Tetrahydrofolate biosynthesis in Fusarium duplospermum

Class: Cofactor biosynthesis. Proteins placed by automatic annotation (unreviewed entries).

Sub-pathway: 4-aminobenzoate from chorismate
Step 1 of 2: aminodeoxychorismate synthase (EC 2.6.1.85). Genes: CEP54_011781 (A0A428PCJ9)
  chorismate + L-glutamine = 4-amino-4-deoxychorismate + L-glutamate [RHEA:11672]

Sub-pathway: 7,8-dihydrofolate from 2-amino-4-hydroxy-6-hydroxymethyl-7,8-dihydropteridine diphosphate and 4-aminobenzoate
Step 1 of 2: dihydropteroate synthase (EC 2.5.1.15); 2-amino-4-hydroxy-6-hydroxymethyldihydropteridine diphosphokinase (EC 2.7.6.3); dihydroneopterin aldolase (EC 4.1.2.25). Genes: CEP54_005087 (A0A428QES6)
  (7,8-dihydropterin-6-yl)methyl diphosphate + 4-aminobenzoate = 7,8-dihydropteroate + diphosphate [RHEA:19949]
  6-hydroxymethyl-7,8-dihydropterin + ATP = (7,8-dihydropterin-6-yl)methyl diphosphate + AMP + H(+) [RHEA:11412]
  7,8-dihydroneopterin = 6-hydroxymethyl-7,8-dihydropterin + glycolaldehyde [RHEA:10540]

Not placed at a step:
Other members. Genes: CEP54_010033 (A0A428PMD0)
